One subsystem of EMBL GEMs Legionella saoudiensis LH SWC, a genome-scale metabolic model of Legionella saoudiensis LH SWC: 23 reactions and 17 genes.
The model file names no subsystems; reactions are grouped by the subsystem or pathway that their identifiers have in BiGG, VMH, KEGG or MetaCyc, so a group may be only a fragment of its pathway.

1. 3-deoxy -D-manno-octulosonic -acid 8-phosphate synthase, EC 2.5.1.55
   D-Arabinose 5-phosphate + H2O + Phosphoenolpyruvate => 3-Deoxy-D-manno-octulosonate 8-phosphate + Phosphate  (cytosol)
   Genes: WP_058534769.1

2. 3-deoxy-manno-octulosonate-8-phosphatase, EC 3.1.3.45
   H2O + 3-Deoxy-D-manno-octulosonate 8-phosphate => 3-Deoxy-D-manno-2-octulosonate + Phosphate  (cytosol)
   Genes: WP_058535628.1

3. 3-deoxy-manno-octulosonate cytidylyltransferase, EC 2.7.7.38
   CTP + 3-Deoxy-D-manno-2-octulosonate => CMP-3-deoxy-D-manno-octulosonate + Diphosphate  (cytosol)
   Genes: WP_058534378.1

4. 3-deoxy-D-manno-octulosonic acid transferase, EC 2.4.99.12
   CMP-3-deoxy-D-manno-octulosonate + 2,3,2'3'-Tetrakis(beta-hydroxymyristoyl)-D-glucosaminyl-1,6-beta-D-glucosamine 1,4'-bisphosphate => CMP + H+ + KDO-lipid IV(A)  (cytosol)
   Genes: WP_058533557.1

5. 3-deoxy-D-manno-octulosonic acid transferase, EC 2.4.99.13
   CMP-3-deoxy-D-manno-octulosonate + KDO-lipid IV(A) => CMP + H+ + KDO(2)-lipid IV(A)  (cytosol)
   Genes: WP_058533557.1

6. Endotoxin Synthesis (lauroyl transferase), EC 2.3.1.241
   Dodecanoyl-ACP (n-C12:0ACP) + KDO(2)-lipid IV(A) => Acyl carrier protein + KDO(2)-lipid IV(A) with laurate  (cytosol)
   Genes: WP_058533039.1

7. UDP-N-acetylglucosamine acyltransferase, EC 2.3.1.129
   (R)-3-Hydroxytetradecanoyl-[acyl-carrier protein] + UDP-N-acetyl-D-glucosamine <=> Acyl carrier protein + UDP-3-O-(3-hydroxytetradecanoyl)-N-acetylglucosamine  (cytosol)
   Genes: WP_058533214.1 or (WP_006871648.1 and WP_058533214.1)

8. UDP-3-O-acetylglucosamine deacetylase, EC 3.5.1.108
   H2O + UDP-3-O-(3-hydroxytetradecanoyl)-N-acetylglucosamine => Acetate + UDP-3-O-(3-hydroxytetradecanoyl)-D-glucosamine  (cytosol)
   Genes: WP_058533148.1

9. UDP-3-O-(3-hydroxymyristoyl)glucosamine acyltransferase, EC 2.3.1.191
   (R)-3-Hydroxytetradecanoyl-[acyl-carrier protein] + UDP-3-O-(3-hydroxytetradecanoyl)-D-glucosamine => Acyl carrier protein + H+ + UDP-2,3-bis(3-hydroxytetradecanoyl)glucosamine  (cytosol)
   Genes: WP_058533212.1 or WP_058534364.1

10. Lipid A disaccaride synthase, EC 2.4.1.182
   2,3-Bis(3-hydroxytetradecanoyl)-beta-D-glucosaminyl 1-phosphate + UDP-2,3-bis(3-hydroxytetradecanoyl)glucosamine => H+ + Lipid A Disaccharide + UDP  (cytosol)
   Genes: WP_058535317.1

11. Tetraacyldisaccharide 4'kinase, EC 2.7.1.130
   ATP + Lipid A Disaccharide => ADP + H+ + 2,3,2'3'-Tetrakis(beta-hydroxymyristoyl)-D-glucosaminyl-1,6-beta-D-glucosamine 1,4'-bisphosphate  (cytosol)
   Genes: WP_058534805.1

12. UDP-sugar hydrolase, EC 3.6.1.54
   H2O + UDP-2,3-bis(3-hydroxytetradecanoyl)glucosamine => 2 H+ + 2,3-Bis(3-hydroxytetradecanoyl)-beta-D-glucosaminyl 1-phosphate + UMP  (cytosol)
   Genes: WP_058535009.1

13. Endotoxin Synthesis (myristoyl transferase), EC 2.3.1.243
   KDO(2)-lipid IV(A) with laurate + Myristoyl-ACP (n-C14:0ACP) => Acyl carrier protein + KDO(2)-lipid (A)  (cytosol)

14. Lipid A transport via ABC system (periplasm)
   ATP [cytosol] + H2O [cytosol] + KDO(2)-lipid (A) [cytosol] => ADP [cytosol] + H+ [cytosol] + Phosphate [cytosol] + KDO(2)-lipid (A) [periplasm]
   Genes: WP_058478653.1 or WP_058534804.1

15. Phosphoethanolamine transferase (c-C16:1)
   KDO(2)-lipid (A) + Phosphatidylethanolamine (dihexadec-9enoyl, n-C16:1) => 1,2-Diacyl-sn-glycerol (dihexadec-9-enoyl, n-C16:1) + Phosphoethanolamine KDO(2)-lipid (A)  (periplasm)
   Genes: WP_058534964.1

16. Phosphoethanolamine lipid A transport via vector (periplasm to extracellular)
   Phosphoethanolamine KDO(2)-lipid (A) [periplasm] => Phosphoethanolamine KDO(2)-lipid (A) [extracellular space]

17. Phosphoethanolamine transferase (c-C16:1)
   KDO(2)-lipid (A) + Phosphatidylethanolamine (dioctadec-11-enoyl, n-C18:1) => 1,2-Diacyl-sn-glycerol (dioctadec-11-enoyl, n-C18:1) + Phosphoethanolamine KDO(2)-lipid (A)  (periplasm)
   Genes: WP_058534964.1

18. Core oligosaccharide lipid A:hexadecanoate transferase (n-C16:0) (extracellular membrane)
   Core oligosaccharide lipid A + H+ + Hexadecanoate (n-C16:0) => H2O + Hepta-acylated core oligosaccharide lipid A (E. coli)  (extracellular space)
   Genes: WP_058534197.1

19. Lipid A:hexadecanoate transferase (n-C16:0) (extracellular membrane)
   H+ + Hexadecanoate (n-C16:0) + KDO(2)-lipid (A) => H2O + Hepta-acylated KDO(2)-lipid (A)  (extracellular space)
   Genes: WP_058534197.1

20. Galactosyltransferase LPS O antigen biosynthesis
   Undecaprenyl phosphate + UDPgalactose => UMP + Undecaprenyl-diphosphate-galactose  (cytosol)

21. Rhamnosyl transferase LPS O antigen biosynthesis
   DTDP-L-rhamnose + Undecaprenyl-diphosphate-galactose => DTDP + H+ + Undecaprenyl-diphosphate-galactose-rhamnose  (cytosol)

22. Mannosyl transferase LPS O antigen biosynthesis
   GDP-D-mannose + Undecaprenyl-diphosphate-galactose-rhamnose => GDP + H+ + Undecaprenyl-diphosphate-galactose-rhamnose-mannose  (cytosol)

23. Abequosyl transferase LPS O antigen biosynthesis
   Undecaprenyl-diphosphate-galactose-rhamnose-mannose + CDP-abequose => CDP + H+ + Undecaprenyl diphosphate galactose-rhamnose-mannose-abequose  (cytosol)

Genes: WP_058533039.1, WP_058534378.1, WP_058535628.1, WP_058534769.1, WP_058478653.1, WP_058534804.1, WP_058534197.1, WP_058535317.1, WP_058533557.1, WP_058534964.1, WP_058534805.1, WP_058533212.1, WP_058534364.1, WP_058533214.1, WP_006871648.1, WP_058533148.1, WP_058535009.1

Subsystem: Lipopolysaccharide Biosynthesis / Recycling